A KEGG organism pathway
Organism: Streptococcus ratti (Prokaryotes > Bacteria > Bacilli > Streptococcus)
Derived from the reference map by orthology, which does not show that the pathway is active here.

Reactions:
Succinate semialdehyde => Succinate. Succinate semialdehyde + NAD+ + H2O <=> Succinate + NADH + H+ (R00713, EC 1.2.1.16). Catalysed by succinate-semialdehyde dehydrogenase / glutarate-semialdehyde dehydrogenase: FY406_02610.
Succinate semialdehyde => Succinate. Succinate semialdehyde + NADP+ + H2O <=> Succinate + NADPH + H+ (R00714, EC 1.2.1.16, 1.2.1.79). Catalysed by succinate-semialdehyde dehydrogenase / glutarate-semialdehyde dehydrogenase: FY406_02610.
L-Glutamate <=> Ammonia + 2-Oxoglutarate. L-Glutamate + NADP+ + H2O <=> 2-Oxoglutarate + Ammonia + NADPH + H+ (R00248, EC 1.4.1.13, 1.4.1.4). Catalysed by glutamate dehydrogenase (NADP+): FY406_08215; glutamate synthase (NADPH) large chain: gltB (FY406_01280); glutamate synthase (NADPH) small chain: FY406_01275.
L-Glutamine + 2-Oxoglutarate => L-Glutamate. 2 L-Glutamate + NADP+ <=> L-Glutamine + 2-Oxoglutarate + NADPH + H+ (R00114, EC 1.4.1.13). Catalysed by glutamate synthase (NADPH) large chain: gltB; glutamate synthase (NADPH) small chain: FY406_01275.
L-Glutamate => L-Glutamine. ATP + L-Glutamate + Ammonia <=> ADP + Orthophosphate + L-Glutamine (R00253, EC 6.3.1.2). Catalysed by glutamine synthetase: glnA (FY406_01285).
L-Glutamine => Ammonia + L-Glutamate. L-Glutamine + H2O <=> L-Glutamate + Ammonia (R00256, EC 6.3.5.5). Catalysed by carbamoyl-phosphate synthase large subunit: carB (FY406_08080); carbamoyl-phosphate synthase small subunit: carA (FY406_08075).
L-Glutamine => Carbamoyl phosphate. 2 ATP + L-Glutamine + HCO3- + H2O <=> 2 ADP + Orthophosphate + L-Glutamate + Carbamoyl phosphate (R00575, EC 6.3.5.5). Catalysed by carbamoyl-phosphate synthase large subunit: carB; carbamoyl-phosphate synthase small subunit: carA.
2-Oxoglutaramate => 2-Oxoglutarate. 2-Oxoglutaramate + H2O <=> 2-Oxoglutarate + Ammonia (R00269, EC 3.5.1.3). Catalysed by omega-amidase: FY406_04395.
L-Glutamine => D-Glucosamine 6-phosphate. L-Glutamine + D-Fructose 6-phosphate <=> L-Glutamate + D-Glucosamine 6-phosphate (R00768, EC 2.6.1.16). Catalysed by glutamine---fructose-6-phosphate transaminase (isomerizing): glmS (FY406_09395).
L-Glutamine => 5-Phosphoribosylamine. 5-Phosphoribosylamine + Diphosphate + L-Glutamate <=> L-Glutamine + 5-Phospho-alpha-D-ribose 1-diphosphate + H2O (R01072, EC 2.4.2.14). Catalysed by amidophosphoribosyltransferase: FY406_03045.
L-Alanine <=> Pyruvate. L-Alanine + 2-Oxoglutarate <=> Pyruvate + L-Glutamate (R00258, EC 2.6.1.2). Catalysed by alanine-synthesizing transaminase: FY406_04760.
Pyruvate => L-Alanine. L-Alanine + NAD+ + H2O <=> Pyruvate + Ammonia + NADH + H+ (R00396, EC 1.4.1.1). Catalysed by alanine dehydrogenase: ald (FY406_10170).
2-Oxosuccinamate => Oxaloacetate. 2-Oxosuccinamate + H2O <=> Oxaloacetate + Ammonia (R00348, EC 3.5.1.3). Catalysed by omega-amidase: FY406_04395.
L-Asparagine => L-Aspartate. L-Asparagine + H2O <=> L-Aspartate + Ammonia (R00485, EC 3.5.1.1). Catalysed by L-asparaginase: FY406_04740.
L-Asparagine => 2-Oxosuccinamate. L-Asparagine + 2-Oxo acid <=> 2-Oxosuccinamate + L-Amino acid (R01346, EC 2.6.1.14). Catalysed by asparagine---oxo-acid transaminase: FY406_07090.
L-Aspartate => N6-(1,2-Dicarboxyethyl)-AMP. GTP + IMP + L-Aspartate <=> GDP + Orthophosphate + N6-(1,2-Dicarboxyethyl)-AMP (R01135, EC 6.3.4.4). Catalysed by adenylosuccinate synthase: FY406_01900.
N6-(1,2-Dicarboxyethyl)-AMP => Fumarate. N6-(1,2-Dicarboxyethyl)-AMP <=> Fumarate + AMP (R01083, EC 4.3.2.2). Catalysed by adenylosuccinate lyase: purB (FY406_03170).
L-Aspartate => N-Carbamoyl-L-aspartate. Carbamoyl phosphate + L-Aspartate <=> Orthophosphate + N-Carbamoyl-L-aspartate (R01397, EC 2.1.3.2). Catalysed by aspartate carbamoyltransferase catalytic subunit: FY406_08070.
L-Aspartate => N-(L-Arginino)succinate. ATP + L-Citrulline + L-Aspartate <=> AMP + Diphosphate + N-(L-Arginino)succinate (R01954, EC 6.3.4.5). Catalysed by argininosuccinate synthase: FY406_01510.
N-(L-Arginino)succinate => Fumarate. N-(L-Arginino)succinate <=> Fumarate + L-Arginine (R01086, EC 4.3.2.1). Catalysed by argininosuccinate lyase: argH (FY406_01505).

Compounds on the reference map, across all species:
Ammonia; Pyruvate; L-Glutamate; 2-Oxoglutarate; Oxaloacetate; L-Alanine; Succinate; L-Aspartate; L-Glutamine; Fumarate; L-Asparagine; Citrate; Carbamoyl phosphate; Succinate semialdehyde; 4-Aminobutanoate; D-Glucosamine 6-phosphate; D-Aspartate; N-Carbamoyl-L-aspartate; 2-Oxoglutaramate; N-Acetyl-L-aspartate; 2-Oxosuccinamate; 5-Phosphoribosylamine; N-(L-Arginino)succinate; N6-(1,2-Dicarboxyethyl)-AMP; (S)-1-Pyrroline-5-carboxylate; N-Acetylaspartylglutamate; beta-Citryl-L-glutamate; N-Acetylaspartylglutamylglutamate

The pathway described above: Alanine, aspartate and glutamate metabolism - Streptococcus ratti
KEGG pathway srat00250
Class: Metabolism > Amino acid metabolism

Related pathways:
Glycolysis / Gluconeogenesis; Citrate cycle (TCA cycle); Arginine biosynthesis; Purine metabolism; Pyrimidine metabolism; Glycine, serine and threonine metabolism; Monobactam biosynthesis; Lysine biosynthesis; Arginine and proline metabolism; Histidine metabolism; Cyanoamino acid metabolism; D-Amino acid metabolism; Glutathione metabolism; Amino sugar and nucleotide sugar metabolism; Pyruvate metabolism; Glyoxylate and dicarboxylate metabolism; Butanoate metabolism; C5-Branched dibasic acid metabolism; Nicotinate and nicotinamide metabolism; Pantothenate and CoA biosynthesis; Porphyrin metabolism; Nitrogen metabolism
